Pathway: beta-Alanine metabolism - Pyrobaculum sp. WP30
KEGG pathway pyw00410
Organism: Pyrobaculum sp. WP30 (Prokaryotes > Archaea > Thermoproteota > Pyrobaculum)
Derived from the reference map by orthology, which does not show that the pathway is active here.
Class: Metabolism > Metabolism of other amino acids

Reactions:
beta-Alanine <=> 3-Oxopropanoate. beta-Alanine + 2-Oxoglutarate <=> 3-Oxopropanoate + L-Glutamate (R00908, EC 2.6.1.19). Catalysed by 4-aminobutyrate aminotransferase: PYWP30_00805.
beta-Alanine => D-4'-Phosphopantothenate. ATP + (R)-4-Phosphopantoate + beta-Alanine <=> AMP + Diphosphate + D-4'-Phosphopantothenate (R09379, EC 6.3.2.36). Catalysed by 4-phosphopantoate---beta-alanine ligase: PYWP30_00486.
L-Aspartate => beta-Alanine. L-Aspartate <=> beta-Alanine + CO2 (R00489, EC 4.1.1.11). Catalysed by aspartate 1-decarboxylase: PYWP30_02108.
